Organism: Coffea canephora
Source: MapMan bin assignment (PLAZA 5.0)

NADPH:cytochrome reductase (2):
Cc06_g13220, Cc10_g15930

MapMan bin: Cell wall organisation > lignin > monolignol biosynthesis > Cyt-P450 hydroxylase electron supply
Identifier: 21.6.1.10
Parent bin: Cell wall organisation > lignin > monolignol biosynthesis
Child terms with annotated genes: Cell wall organisation > lignin > monolignol biosynthesis > Cyt-P450 hydroxylase electron supply > NADPH:cytochrome P450 reductase (CPR) (2)
